Organism: Elaeis guineensis
Source: MapMan bin assignment (PLAZA 5.0)

Genes assigned to this bin (2):
- p5.00_sc00084_p0058
- p5.00_sc00020_p0221

MapMan bin: Vesicle trafficking > post-Golgi trafficking > clathrin coated vesicle (CCV) machinery > TPLATE cargo co-adaptor complex > component TASH3
Identifier: 22.3.1.7.5
Parent bin: Vesicle trafficking > post-Golgi trafficking > clathrin coated vesicle (CCV) machinery > TPLATE cargo co-adaptor complex
